Betaine biosynthesis via choline pathway in Aspergillus ruber CBS 135680

Class: Amine and polyamine biosynthesis. Proteins placed by automatic annotation (unreviewed entries).

Sub-pathway: betaine aldehyde from choline (monooxygenase route)
Step 1 of 1: choline monooxygenase (EC 1.14.15.7). Genes: EURHEDRAFT_382239 (A0A017RZE8), EURHEDRAFT_480028 (A0A017SCA7), EURHEDRAFT_458376 (A0A017SDK5)
  choline + 2 reduced [2Fe-2S]-[ferredoxin] + O2 + 2 H(+) = betaine aldehyde hydrate + 2 oxidized [2Fe-2S]-[ferredoxin] + H2O [RHEA:17769]
